# Coenzyme metabolism > iron-sulfur cluster assembly machinery > plastidial SUF system > transfer phase > assembly factor (IBA57)

Organism: Citrus clementina
Source: MapMan bin assignment (PLAZA 5.0)

Genes assigned to this bin (1):
- LOC18040147 (putative transferase At1g60990, chloroplastic)

Identifier: 7.11.1.2.4
Parent bin: Coenzyme metabolism > iron-sulfur cluster assembly machinery > plastidial SUF system > transfer phase
